Cell cycle organisation > organellar DNA replication > DNA gyrase complex
Asparagus officinalis, MapMan bin assignment (PLAZA 5.0)

Identifier: 13.5.3
Parent bin: Cell cycle organisation > organellar DNA replication
Child terms with annotated genes: Cell cycle organisation > organellar DNA replication > DNA gyrase complex > subunit A (1); Cell cycle organisation > organellar DNA replication > DNA gyrase complex > subunit B (1)

Cell cycle organisation > organellar DNA replication > DNA gyrase complex > subunit A (1):
evm.TU.AsparagusV1_07.442.V1.1

Cell cycle organisation > organellar DNA replication > DNA gyrase complex > subunit B (1):
- evm.TU.AsparagusV1_07.1717.V1.1
